Organism: Schrenkiella parvula
Source: MapMan bin assignment (PLAZA 5.0)

Genes assigned to this bin (1):
- Sp5g24310

MapMan bin: DNA damage response > nucleotide excision repair (NER) > multi-functional TFIIh complex > core module > subunit TFB1
Identifier: 14.6.3.2.4
Parent bin: DNA damage response > nucleotide excision repair (NER) > multi-functional TFIIh complex > core module
